Path2Models BMID000000141765: Valine, leucine and isoleucine biosynthesis
Organism: Pseudoalteromonas sp. (strain SM9913)
24 reactions and 27 genes.
The model assigns no subsystems; reactions are grouped by the KEGG pathway of their KEGG reaction, so a group may be only a fragment of its pathway. Arrows are two-way because the pipeline did not curate directions.

1. R03898, EC 4.2.1.35
   H2O + citraconate(2-) <=> D-erythro-3-methylmalate(2-)  (intracellular)
   Genes: PSM_A2983 or PSM_A2984

2. (2R,3S)-3-methylmalate:NAD+ oxidoreductase, EC 1.1.1.85, 1.1.1.n5
   NADH(2-) + CO(2) + 2-oxobutanoate <=> D-erythro-3-methylmalate(2-) + NAD(+)  (intracellular)
   Genes: PSM_A2985

3. L-leucine:NAD+ oxidoreductase (deaminating), EC 1.4.1.9
   H(+) + NADH(2-) + NH4(+) + 4-methyl-2-oxopentanoate <=> L-leucine zwitterion + H2O + NAD(+)  (intracellular)
   Genes: PSM_A1857 or PSM_A1730 or MetaCyc_GH93_1875_MONOMER

4. L-Leucine:2-oxoglutarate aminotransferase, EC 2.6.1.42, 2.6.1.6, 2.6.1.67
   4-methyl-2-oxopentanoate + L-glutamate <=> L-leucine zwitterion + 2-oxoglutarate  (intracellular)
   Genes: PSM_A1730 or PSM_A1857 or MetaCyc_GH93_1748_MONOMER

5. L-Valine:2-oxoglutarate aminotransferase, EC 2.6.1.42, 2.6.1.6
   3-methyl-2-oxobutanoate + L-glutamate <=> L-valine zwitterion + 2-oxoglutarate  (intracellular)
   Genes: PSM_A1730 or PSM_A1336 or PSM_A1667 or PSM_A1857 or MetaCyc_GH93_1748_MONOMER

6. L-Isoleucine:2-oxoglutarate aminotransferase, EC 2.6.1.42, 2.6.1.67
   2-oxoglutarate + L-isoleucine zwitterion <=> (S)-3-methyl-2-oxovalerate + L-glutamate  (intracellular)
   Genes: PSM_A1730 or PSM_A1857 or MetaCyc_GH93_1748_MONOMER

7. (R)-2,3-Dihydroxy-3-methylpentanoate hydro-lyase, EC 4.2.1.9
   H2O + (S)-3-methyl-2-oxovalerate <=> (2R,3R)-2,3-dihydroxy-3-methylpentanoate  (intracellular)
   Genes: PSM_A0256 or MetaCyc_GH93_264_MONOMER

8. (R)-2,3-Dihydroxy-3-methylpentanoate:NADP+ oxidoreductase (isomerizing), EC 1.1.1.86
   H(+) + (R)-3-hydroxy-3-methyl-2-oxopentanoate + NADPH <=> (2R,3R)-2,3-dihydroxy-3-methylpentanoate + NADP(+)  (intracellular)
   Genes: PSM_A2198

9. (R)-2,3-Dihydroxy-3-methylbutanoate:NADP+ oxidoreductase (isomerizing), EC 1.1.1.86
   H(+) + 3-hydroxy-3-methyl-2-oxobutanoate + NADPH <=> NADP(+) + 2,3-dihydroxy-3-methylbutanoate  (intracellular)
   Genes: PSM_A2198

10. 2,3-Dihydroxy-3-methylbutanoate hydro-lyase, EC 4.2.1.9
   2,3-dihydroxy-3-methylbutanoate <=> H2O + 3-methyl-2-oxobutanoate  (intracellular)
   Genes: PSM_A0256 or MetaCyc_GH93_264_MONOMER

11. acetyl-CoA:3-methyl-2-oxobutanoate C-acetyltransferase (thioester-hydrolysing, carboxymethyl-forming), EC 2.3.3.13, 4.1.3.12
   H2O + acetyl-CoA(4-) + 3-methyl-2-oxobutanoate <=> H(+) + CoA + (2S)-2-isopropylmalate(2-)  (intracellular)
   Genes: PSM_A2986 or MetaCyc_GH93_3030_MONOMER

12. 2-Isopropylmalate hydro-lyase, EC 4.2.1.33
   (2S)-2-isopropylmalate(2-) <=> 2-isopropylmaleate(2-) + H2O  (intracellular)
   Genes: PSM_A2983 or PSM_A2984 or MetaCyc_GH93_3028_MONOMER

13. 3-Isopropylmalate hydro-lyase, EC 4.2.1.33
   (2R,3S)-3-isopropylmalate(2-) <=> 2-isopropylmaleate(2-) + H2O  (intracellular)
   Genes: PSM_A2983 or PSM_A2984

14. L-Valine:pyruvate aminotransferase, EC 2.6.1.66
   3-methyl-2-oxobutanoate + L-alanine zwitterion <=> L-valine zwitterion + pyruvate  (intracellular)
   Genes: PSM_A1336 or PSM_A1667 or PSM_A1730 or PSM_A1857 or MetaCyc_GH93_1359_MONOMER

15. pyruvate:2-oxobutanoate acetaldehydetransferase (decarboxylating), EC 2.2.1.6, 4.1.3.18
   H(+) + 2-oxobutanoate + pyruvate <=> (S)-2-hydroxy-2-ethyl-3-oxobutanoate + CO(2)  (intracellular)
   Genes: PSM_A0254 or PSM_A0255 or PSM_B0539 or PSM_B0540 or MetaCyc_GH93_263_MONOMER or MetaCyc_GH93_262_MONOMER or MetaCyc_GH93_3716_MONOMER or MetaCyc_GH93_3717_MONOMER

16. (S)-2-Aceto-2-hydroxybutanoate:NADP+ oxidoreductase (isomerizing), EC 1.1.1.86, 5.4.99.3
   (S)-2-hydroxy-2-ethyl-3-oxobutanoate <=> (R)-3-hydroxy-3-methyl-2-oxopentanoate  (intracellular)
   Genes: PSM_A2198

17. pyruvate:pyruvate acetaldehydetransferase (decarboxylating), EC 2.2.1.6, 4.1.3.18
   H(+) + 2 pyruvate <=> CO(2) + 2-acetyllactate  (intracellular)
   Genes: PSM_A0254 or PSM_A0255 or PSM_B0539 or PSM_B0540 or MetaCyc_GH93_263_MONOMER or MetaCyc_GH93_262_MONOMER or MetaCyc_GH93_3716_MONOMER or MetaCyc_GH93_3717_MONOMER

18. 2-Acetolactate methylmutase, EC 1.1.1.86, 5.4.99.3
   3-hydroxy-3-methyl-2-oxobutanoate <=> 2-acetyllactate  (intracellular)
   Genes: PSM_A2198

19. R01652, EC 1.1.1.85
   H(+) + (2S)-2-isopropyl-3-oxosuccinate(2-) <=> CO(2) + 4-methyl-2-oxopentanoate  (intracellular)
   Genes: PSM_A2985

20. L-Valine:NAD+ oxidoreductase(deaminating), EC 1.4.1.23, 1.4.1.9
   H(+) + NADH(2-) + NH4(+) + 3-methyl-2-oxobutanoate <=> L-valine zwitterion + H2O + NAD(+)  (intracellular)
   Genes: PSM_A1857 or PSM_A1336 or PSM_A1667 or PSM_A1730

21. 3-Isopropylmalate:NAD+ oxidoreductase, EC 1.1.1.85
   H(+) + NADH(2-) + (2S)-2-isopropyl-3-oxosuccinate(2-) <=> NAD(+) + (2R,3S)-3-isopropylmalate(2-)  (intracellular)
   Genes: PSM_A2985 or MetaCyc_GH93_3029_MONOMER

22. L-Isoleucine:NAD+ oxidoreductase(deaminating), EC 1.4.1.9
   H2O + L-isoleucine zwitterion + NAD(+) <=> H(+) + NADH(2-) + NH4(+) + (S)-3-methyl-2-oxovalerate  (intracellular)
   Genes: PSM_A1857 or PSM_A1730

23. L-threonine ammonia-lyase (2-oxobutanoate-forming), EC 4.3.1.19
   NH4(+) + 2-oxobutanoate <=> L-threonine zwitterion  (intracellular)
   Genes: PSM_A0258 or MetaCyc_GH93_265_MONOMER

24. (R)-2-Methylmalate hydro-lyase, EC 4.2.1.35
   H2O + citraconate(2-) <=> D-citramalate(2-)  (intracellular)
   Genes: PSM_A2983 or PSM_A2984